Organism: Dioscorea dumetorum
Source: MapMan bin assignment (PLAZA 5.0)

Genes assigned to this bin (5):
DDU358G0034, DDU613G0443, DDU613G0567, DDU695G0010, DDU879G0050

MapMan bin: Multi-process regulation > SnRK1-kinase regulatory system > SnRK1 protein kinase complex > regulatory subunit gamma
Identifier: 27.3.1.3
Parent bin: Multi-process regulation > SnRK1-kinase regulatory system > SnRK1 protein kinase complex
